EMBL GEMs Ileibacterium valens NYU BL A3: Nucleotide Salvage Pathway
Organism: Ileibacterium valens NYU BL A3
46 reactions and 21 genes.
The model file names no subsystems; reactions are grouped by the subsystem or pathway that their identifiers have in BiGG, VMH, KEGG or MetaCyc, so a group may be only a fragment of its pathway.

1. Adenylate kinase (ADK1), EC 2.7.4.3
   AMP + ATP ⇌ 2 ADP  (cytosol)
   Genes: BO222_RS05410

2. Adenine phosphoribosyltransferase (ADPT), EC 2.4.2.8
   Adenine + 5-Phospho-alpha-D-ribose 1-diphosphate → AMP + Diphosphate  (cytosol)
   Genes: BO222_RS09060

3. ATP amine hydrolysis (spontaneous) (ATPHs), EC 3.5.4.18
   ATP + H+ + H2O → ITP + Ammonium  (cytosol)
   Genes: none (spontaneous)

4. Adentylate kinase (ITP) (ADK4)
   AMP + ITP ⇌ ADP + IDP  (cytosol)

5. Nucleoside-triphosphatase (ITP) (NTP10), EC 3.6.1.5
   H2O + ITP → H+ + IDP + Phosphate  (cytosol)
   Genes: rsgA

6. Nucleoside triphosphate pyrophosphorylase (itp) (NTPP9), EC 3.6.1.8
   H2O + ITP → H+ + IMP + Diphosphate  (cytosol)
   Genes: rdgB

7. Cytidylate kinase (CMP) (CYTK1), EC 2.7.4.25
   ATP + CMP ⇌ ADP + CDP  (cytosol)
   Genes: cmk

8. Ribonucleoside-diphosphate reductase (CDP) (RNDR3), EC 1.17.4.1
   CDP + Reduced thioredoxin → DCDP + H2O + Oxidized thioredoxin  (cytosol)
   Genes: trxA or (BO222_RS04675 and WP_075818871.1)

9. Cytidylate kinase (dCMP) (CYTK2), EC 2.7.4.25
   ATP + DCMP ⇌ ADP + DCDP  (cytosol)
   Genes: cmk

10. Deoxyadenylate kinase (DADK), EC 2.7.4.3
   ATP + DAMP ⇌ ADP + DADP  (cytosol)
   Genes: BO222_RS05150 or BO222_RS05410

11. Deoxyguanylate kinase (dGMP:ATP) (DGK1), EC 2.7.4.8
   ATP + DGMP ⇌ ADP + DGDP  (cytosol)
   Genes: gmk

12. GTP amine hydrolysis (spontaneous) (GTPHs)
   GTP + H+ + H2O → Ammonium + XTP  (cytosol)
   Genes: none (spontaneous)

13. Nucleoside triphosphate pyrophosphorylase (xtp) (NTPP11), EC 3.6.1.66
   H2O + XTP → H+ + Diphosphate + Xanthosine 5'-phosphate  (cytosol)
   Genes: rdgB

14. Hypoxanthine phosphoribosyltransferase (Hypoxanthine) (HXPRT), EC 2.4.2.8
   Hypoxanthine + 5-Phospho-alpha-D-ribose 1-diphosphate → IMP + Diphosphate  (cytosol)
   Genes: hpt

15. Nucleoside-diphosphate kinase (ATP:GDP) (NDPK1), EC 2.7.4.6
   ATP + GDP ⇌ ADP + GTP  (cytosol)

16. Nucleoside-diphosphate kinase (ATP:UDP) (NDPK2), EC 2.7.4.6
   ATP + UDP ⇌ ADP + UTP  (cytosol)

17. Ribonucleoside triphosphate reductase  UTP (RNTR4), EC 1.17.4.2
   Reduced thioredoxin + UTP → DUTP + H2O + Oxidized thioredoxin  (cytosol)
   Genes: BO222_RS03365 or nrdD

18. Nucleoside-diphosphate kinase (ATP:dUDP) (NDPK6), EC 2.7.4.6
   ATP + DUDP ⇌ ADP + DUTP  (cytosol)

19. Nicotinate-nucleotide adenylyltransferase (NNATr), EC 2.7.7.18
   ATP + H+ + Nicotinate D-ribonucleotide ⇌ Deamino-NAD+ + Diphosphate  (cytosol)
   Genes: nadD

20. 5'-nucleotidase (dGMP) (NTD8), EC 3.1.3.89
   DGMP + H2O → Deoxyguanosine + Phosphate  (cytosol)

21. Purine-nucleoside phosphorylase (Deoxyguanosine) (PUNP4), EC 2.4.2.4
   Deoxyguanosine + Phosphate ⇌ 2-Deoxy-D-ribose 1-phosphate + Guanine  (cytosol)

22. Guanine phosphoribosyltransferase (GUAPRT), EC 2.4.2.8
   Guanine + 5-Phospho-alpha-D-ribose 1-diphosphate → GMP + Diphosphate  (cytosol)
   Genes: BO222_RS09060 or hpt

23. Guanylate kinase (GMP:ATP) (GK1), EC 2.7.4.8
   ATP + GMP ⇌ ADP + GDP  (cytosol)
   Genes: gmk

24. Nucleoside-triphosphatase (GTP) (NTP3), EC 3.6.5.6
   GTP + H2O → GDP + H+ + Phosphate  (cytosol)
   Genes: rsgA

25. Nucleoside-triphosphatase (CTP) (NTP5), EC 3.6.1.5
   CTP + H2O → CDP + H+ + Phosphate  (cytosol)
   Genes: rsgA

26. Nucleoside triphosphate pyrophosphorylase (ctp) (NTPP4), EC 3.6.1.8
   CTP + H2O → CMP + H+ + Diphosphate  (cytosol)
   Genes: BO222_RS00300

27. Ribonucleoside-diphosphate reductase (ADP) (RNDR1), EC 1.17.4.1
   ADP + Reduced thioredoxin → DADP + H2O + Oxidized thioredoxin  (cytosol)
   Genes: trxA or (BO222_RS04675 and WP_075818871.1)

28. Ribonucleoside-diphosphate reductase (GDP) (RNDR2), EC 1.17.4.1
   GDP + Reduced thioredoxin → DGDP + H2O + Oxidized thioredoxin  (cytosol)
   Genes: trxA or (BO222_RS04675 and WP_075818871.1)

29. Ribonucleoside-diphosphate reductase (UDP) (RNDR4), EC 1.17.4.1
   Reduced thioredoxin + UDP → DUDP + H2O + Oxidized thioredoxin  (cytosol)
   Genes: trxA or (BO222_RS04675 and WP_075818871.1)

30. Uridylate kinase (dUMP) (URIDK2r), EC 2.7.4.9
   ATP + DUMP ⇌ ADP + DUDP  (cytosol)
   Genes: cmk or tmk or pyrH

31. Ribonucleoside triphosphate reductase  ATP (RNTR1), EC 1.17.4.2
   ATP + Reduced thioredoxin → DATP + H2O + Oxidized thioredoxin  (cytosol)
   Genes: BO222_RS03365 or nrdD

32. Ribonucleoside triphosphate reductase  GTP (RNTR2), EC 1.17.4.2
   GTP + Reduced thioredoxin → DGTP + H2O + Oxidized thioredoxin  (cytosol)
   Genes: BO222_RS03365 or nrdD

33. Ribonucleoside triphosphate reductase  CTP (RNTR3), EC 1.17.4.2
   CTP + Reduced thioredoxin → DCTP + H2O + Oxidized thioredoxin  (cytosol)
   Genes: BO222_RS03365 or nrdD

34. Nucleoside triphosphate pyrophosphorylase (dctp) (NTPP3), EC 3.6.1.65
   DCTP + H2O → DCMP + H+ + Diphosphate  (cytosol)
   Genes: BO222_RS00300

35. Uracil phosphoribosyltransferase (UPPRT), EC 2.4.2.9
   5-Phospho-alpha-D-ribose 1-diphosphate + Uracil → Diphosphate + UMP  (cytosol)
   Genes: upp

36. 5'-nucleotidase (UMP) (NTD2), EC 3.1.3.5
   H2O + UMP → Phosphate + Uridine  (cytosol)
   Genes: BO222_RS09015

37. Uridine kinase (GTP:Uridine) (URIK2), EC 2.7.1.48
   GTP + Uridine → GDP + H+ + UMP  (cytosol)

38. UMP kinase (UMPK), EC 2.7.4.4
   ATP + UMP ⇌ ADP + UDP  (cytosol)
   Genes: cmk or pyrH

39. Xanthine phosphoribosyltransferase (XPPT), EC 2.4.2.8
   5-Phospho-alpha-D-ribose 1-diphosphate + Xanthine → Diphosphate + Xanthosine 5'-phosphate  (cytosol)
   Genes: xpt

40. DTMP kinase (DTMPK), EC 2.7.4.9
   ATP + DTMP ⇌ ADP + DTDP  (cytosol)
   Genes: tmk

41. Nucleoside-diphosphate kinase (ATP:dTDP) (NDPK4), EC 2.7.4.6
   ATP + DTDP ⇌ ADP + DTTP  (cytosol)

42. Deoxyuridine kinase (ATP:Deoxyuridine) (DURIK1), EC 2.7.1.21
   ATP + Deoxyuridine → ADP + DUMP + H+  (cytosol)

43. 5'-nucleotidase (dUMP) (NTD1), EC 3.1.3.89
   DUMP + H2O → Deoxyuridine + Phosphate  (cytosol)
   Genes: BO222_RS09015

44. Thymidylate synthase (TMDS), EC 2.1.1.45
   DUMP + 5,10-Methylenetetrahydrofolate → 7,8-Dihydrofolate + DTMP  (cytosol)
   Genes: thyA

45. 5'-nucleotidase (dTMP) (NTD5), EC 3.1.3.89
   DTMP + H2O → Phosphate + Thymidine  (cytosol)
   Genes: BO222_RS09015

46. Thymidine kinase (ATP:thymidine) (TMDK1), EC 2.7.1.21
   ATP + Thymidine → ADP + DTMP + H+  (cytosol)